Organism: Mus musculus (translated from human by orthology)

Regulation collected from pathway and interaction resources:
- Ar (Androgen receptor) regulates transcription of [this gene product] [HTRIdb; PMID 20610535]

Target: Adprm
Identifier: Q99KS6
Protein name: Manganese-dependent ADP-ribose/CDP-alcohol diphosphatase